Organism: Roseateles aquatilis. Proteins placed by automatic annotation (unreviewed entries).

Sub-pathway: heme O from protoheme
Step 1 of 1: heme o synthase (EC 2.5.1.141). Genes: ctaB (CDN99_17830, A0A246J5E0)
  heme b + (2E,6E)-farnesyl diphosphate + H2O = Fe(II)-heme o + diphosphate [RHEA:28070]

Pathway: heme O biosynthesis (porphyrin-containing compound metabolism) in Roseateles aquatilis.
